Fatty acid beta-oxidation in Delphinapterus leucas

Class: Lipid metabolism. Proteins placed by automatic annotation (unreviewed entries).

Member: carnitine O-palmitoyltransferase (EC 2.3.1.21). Genes: CPT1C (A0A2Y9P6B5), CPT1A (A0A2Y9PIW9), CPT1B (A0A2Y9Q079)
  (R)-carnitine + hexadecanoyl-CoA = O-hexadecanoyl-(R)-carnitine + CoA [RHEA:12661]
Member: carnitine O-palmitoyltransferase (EC 2.3.1.21); carnitine O-octanoyltransferase (EC 2.3.1.137). Genes: CPT2 (A0A2Y9NEQ7)
  (R)-carnitine + hexadecanoyl-CoA = O-hexadecanoyl-(R)-carnitine + CoA [RHEA:12661]
  octanoyl-CoA + (R)-carnitine = O-octanoyl-(R)-carnitine + CoA [RHEA:17177]
  4,8-dimethylnonanoyl-CoA + (R)-carnitine = O-4,8-dimethylnonanoyl-(R)-carnitine + CoA [RHEA:44860]
  tetradecanoyl-CoA + (R)-carnitine = O-tetradecanoyl-(R)-carnitine + CoA [RHEA:44832]
  eicosanoyl-CoA + (R)-carnitine = O-eicosanoyl-(R)-carnitine + CoA [RHEA:44844]
  (9Z)-tetradecenoyl-CoA + (R)-carnitine = O-(9Z)-tetradecenoyl-(R)-carnitine + CoA [RHEA:44848]
  decanoyl-CoA + (R)-carnitine = O-decanoyl-(R)-carnitine + CoA [RHEA:44828]
  (R)-carnitine + octadecanoyl-CoA = O-octadecanoyl-(R)-carnitine + CoA [RHEA:44840]
  (R)-carnitine + (9Z)-octadecenoyl-CoA = O-(9Z)-octadecenoyl-(R)-carnitine + CoA [RHEA:44856]
  dodecanoyl-CoA + (R)-carnitine = O-dodecanoyl-R-carnitine + CoA [RHEA:40279]
  (5Z)-tetradecenoyl-CoA + (R)-carnitine = O-(5Z)-tetradecenoyl-(R)-carnitine + CoA [RHEA:44852]
Member: carnitine O-palmitoyltransferase (EC 2.3.1.21); carnitine O-octanoyltransferase (EC 2.3.1.137). Genes: CPT2 (A0A2Y9N9F3)
  (R)-carnitine + hexadecanoyl-CoA = O-hexadecanoyl-(R)-carnitine + CoA [RHEA:12661]
  octanoyl-CoA + (R)-carnitine = O-octanoyl-(R)-carnitine + CoA [RHEA:17177]
  4,8-dimethylnonanoyl-CoA + (R)-carnitine = O-4,8-dimethylnonanoyl-(R)-carnitine + CoA [RHEA:44860]
  eicosanoyl-CoA + (R)-carnitine = O-eicosanoyl-(R)-carnitine + CoA [RHEA:44844]
  (R)-carnitine + (9Z)-octadecenoyl-CoA = O-(9Z)-octadecenoyl-(R)-carnitine + CoA [RHEA:44856]
  tetradecanoyl-CoA + (R)-carnitine = O-tetradecanoyl-(R)-carnitine + CoA [RHEA:44832]
  (5Z)-tetradecenoyl-CoA + (R)-carnitine = O-(5Z)-tetradecenoyl-(R)-carnitine + CoA [RHEA:44852]
  (9Z)-tetradecenoyl-CoA + (R)-carnitine = O-(9Z)-tetradecenoyl-(R)-carnitine + CoA [RHEA:44848]
  dodecanoyl-CoA + (R)-carnitine = O-dodecanoyl-R-carnitine + CoA [RHEA:40279]
  decanoyl-CoA + (R)-carnitine = O-decanoyl-(R)-carnitine + CoA [RHEA:44828]
  (R)-carnitine + octadecanoyl-CoA = O-octadecanoyl-(R)-carnitine + CoA [RHEA:44840]
Member: carnitine O-palmitoyltransferase (EC 2.3.1.21); carnitine O-octanoyltransferase (EC 2.3.1.137). Genes: CPT2 (A0A2Y9NQ33)
  (R)-carnitine + hexadecanoyl-CoA = O-hexadecanoyl-(R)-carnitine + CoA [RHEA:12661]
  octanoyl-CoA + (R)-carnitine = O-octanoyl-(R)-carnitine + CoA [RHEA:17177]
  4,8-dimethylnonanoyl-CoA + (R)-carnitine = O-4,8-dimethylnonanoyl-(R)-carnitine + CoA [RHEA:44860]
  (R)-carnitine + (9Z)-octadecenoyl-CoA = O-(9Z)-octadecenoyl-(R)-carnitine + CoA [RHEA:44856]
  decanoyl-CoA + (R)-carnitine = O-decanoyl-(R)-carnitine + CoA [RHEA:44828]
  (R)-carnitine + octadecanoyl-CoA = O-octadecanoyl-(R)-carnitine + CoA [RHEA:44840]
  eicosanoyl-CoA + (R)-carnitine = O-eicosanoyl-(R)-carnitine + CoA [RHEA:44844]
  (5Z)-tetradecenoyl-CoA + (R)-carnitine = O-(5Z)-tetradecenoyl-(R)-carnitine + CoA [RHEA:44852]
  dodecanoyl-CoA + (R)-carnitine = O-dodecanoyl-R-carnitine + CoA [RHEA:40279]
  tetradecanoyl-CoA + (R)-carnitine = O-tetradecanoyl-(R)-carnitine + CoA [RHEA:44832]
  (9Z)-tetradecenoyl-CoA + (R)-carnitine = O-(9Z)-tetradecenoyl-(R)-carnitine + CoA [RHEA:44848]
Member: carnitine O-palmitoyltransferase (EC 2.3.1.21). Genes: CPT1C (A0A2Y9P3M5)
  (R)-carnitine + hexadecanoyl-CoA = O-hexadecanoyl-(R)-carnitine + CoA [RHEA:12661]
  4,8-dimethylnonanoyl-CoA + (R)-carnitine = O-4,8-dimethylnonanoyl-(R)-carnitine + CoA [RHEA:44860]
Member: enoyl-CoA hydratase (EC 4.2.1.17); long-chain-3-hydroxyacyl-CoA dehydrogenase (EC 1.1.1.211). Genes: HADHA (A0A2Y9NES9)
  a (3S)-3-hydroxyacyl-CoA = a (2E)-enoyl-CoA + H2O [RHEA:16105]
  a 4-saturated-(3S)-3-hydroxyacyl-CoA = a (3E)-enoyl-CoA + H2O [RHEA:20724]
  (3S)-hydroxyhexadecanoyl-CoA + NAD(+) = 3-oxohexadecanoyl-CoA + NADH + H(+) [RHEA:31159]
  (3S)-hydroxydecanoyl-CoA + NAD(+) = 3-oxodecanoyl-CoA + NADH + H(+) [RHEA:31187]
  (3S)-hydroxyoctanoyl-CoA + NAD(+) = 3-oxooctanoyl-CoA + NADH + H(+) [RHEA:31195]
  (3S)-hydroxyhexadecanoyl-CoA = (2E)-hexadecenoyl-CoA + H2O [RHEA:31163]
  (3S)-hydroxyoctanoyl-CoA = (2E)-octenoyl-CoA + H2O [RHEA:31199]
  (3S)-3-hydroxydodecanoyl-CoA = (2E)-dodecenoyl-CoA + H2O [RHEA:31075]
  (3S)-3-hydroxydodecanoyl-CoA + NAD(+) = 3-oxododecanoyl-CoA + NADH + H(+) [RHEA:31179]
  (3S)-hydroxytetradecanoyl-CoA + NAD(+) = 3-oxotetradecanoyl-CoA + NADH + H(+) [RHEA:31167]
  1'-[1,2-di-(9Z,12Z-octadecadienoyl)-sn-glycero-3-phospho]-3'-[1-(9Z,12Z-octadecadienoyl)-sn-glycero-3-phospho]-glycerol + (9Z)-octadecenoyl-CoA = 1'-[1,2-di-(9Z,12Z-octadecadienoyl)-sn-glycero-3-phospho]-3'-[1-(9Z,12Z-octadecadienoyl)-2-(9Z-octadecenoyl)-sn-glycero-3-phospho]-glycerol + CoA [RHEA:43676]
  1'-[1,2-di-(9Z,12Z-octadecadienoyl)-sn-glycero-3-phospho]-3'-[1-(9Z,12Z-octadecadienoyl)-sn-glycero-3-phospho]-glycerol + hexadecanoyl-CoA = 1'-[1,2-di-(9Z,12Z-octadecadienoyl)-sn-glycero-3-phospho]-3'-[1-(9Z,12Z-octadecadienoyl)-2-hexadecanoyl-sn-glycero-3-phospho]-glycerol + CoA [RHEA:43680]
  a long-chain (3S)-3-hydroxy fatty acyl-CoA + NAD(+) = a long-chain 3-oxo-fatty acyl-CoA + NADH + H(+) [RHEA:52656]
  1'-[1,2-di-(9Z,12Z-octadecadienoyl)-sn-glycero-3-phospho]-3'-[1-(9Z,12Z-octadecadienoyl)-sn-glycero-3-phospho]-glycerol + (9Z,12Z)-octadecadienoyl-CoA = 1',3'-bis-[1,2-di-(9Z,12Z-octadecadienoyl)-sn-glycero-3-phospho]-glycerol + CoA [RHEA:43672]
Member: carnitine O-octanoyltransferase (EC 2.3.1.137). Genes: CROT (A0A2Y9PB78)
  octanoyl-CoA + (R)-carnitine = O-octanoyl-(R)-carnitine + CoA [RHEA:17177]
  4,8-dimethylnonanoyl-CoA + (R)-carnitine = O-4,8-dimethylnonanoyl-(R)-carnitine + CoA [RHEA:44860]
Member: palmitoyl-protein hydrolase (EC 3.1.2.22). Genes: CPT1C (A0A2Y9P139)
  S-hexadecanoyl-L-cysteinyl-[protein] + H2O = L-cysteinyl-[protein] + hexadecanoate + H(+) [RHEA:19233]
Member: 3-hydroxyacyl-CoA dehydrogenase (EC 1.1.1.35); enoyl-CoA hydratase (EC 4.2.1.17); Delta(3)-Delta(2)-enoyl-CoA isomerase (EC 5.3.3.8). Genes: EHHADH (A0A2Y9NA89)
  a (3S)-3-hydroxyacyl-CoA + NAD(+) = a 3-oxoacyl-CoA + NADH + H(+) [RHEA:22432]
  a 4-saturated-(3S)-3-hydroxyacyl-CoA = a (3E)-enoyl-CoA + H2O [RHEA:20724]
  a (3E)-enoyl-CoA = a 4-saturated (2E)-enoyl-CoA [RHEA:45228]
  a (3Z)-enoyl-CoA = a 4-saturated (2E)-enoyl-CoA [RHEA:45900]
  (3S)-hydroxyhexadecanoyl-CoA + NAD(+) = 3-oxohexadecanoyl-CoA + NADH + H(+) [RHEA:31159]
  (3S)-hydroxyhexanoyl-CoA = (2E)-hexenoyl-CoA + H2O [RHEA:30547]
  (3S)-hydroxydecanoyl-CoA = (2E)-decenoyl-CoA + H2O [RHEA:31191]
  (3S)-hydroxydecanoyl-CoA + NAD(+) = 3-oxodecanoyl-CoA + NADH + H(+) [RHEA:31187]
  (3E)-decenoyl-CoA = (2E)-decenoyl-CoA [RHEA:45752]
  (3E)-hexenoyl-CoA = (2E)-hexenoyl-CoA [RHEA:45736]
  (3S)-hydroxyhexadecanoyl-CoA = (2E)-hexadecenoyl-CoA + H2O [RHEA:31163]
  (3E,5Z)-tetradecadienoyl-CoA = (2E,5Z)-tetradecadienoyl-CoA [RHEA:47464]
  (3Z)-hexenoyl-CoA = (2E)-hexenoyl-CoA [RHEA:45748]
  (3E,5Z)-octadienoyl-CoA = (2E,5Z)-octadienoyl-CoA [RHEA:49932]
  (2E)-hexadecenedioyl-CoA + H2O = (3S)-hydroxyhexadecanedioyl-CoA [RHEA:40259]
  (2S,3S)-3-hydroxy-2-methylbutanoyl-CoA = (2E)-2-methylbut-2-enoyl-CoA + H2O [RHEA:31119]
  (3S)-hydroxyhexadecanedioyl-CoA + NAD(+) = 3-oxohexadecanedioyl-CoA + NADH + H(+) [RHEA:40267]
Member: enoyl-CoA hydratase 2 (EC 4.2.1.119); (3R)-hydroxyacyl-CoA dehydrogenase (EC 1.1.1.n12); 3alpha,7alpha,12alpha-trihydroxy-5beta-cholest-24-enoyl-CoA hydratase (EC 4.2.1.107). Genes: HSD17B4 (A0A2Y9PSF1)
  a (3R)-3-hydroxyacyl-CoA = a (2E)-enoyl-CoA + H2O [RHEA:26526]
  a (3R)-3-hydroxyacyl-CoA + NAD(+) = a 3-oxoacyl-CoA + NADH + H(+) [RHEA:32711]
  (2E)-octenoyl-CoA + H2O = (3R)-hydroxyoctanoyl-CoA [RHEA:40187]
  (3R)-hydroxyhexadecanoyl-CoA + NAD(+) = 3-oxohexadecanoyl-CoA + NADH + H(+) [RHEA:40243]
  (2E)-hexadecenedioyl-CoA + H2O = (3R)-hydroxyhexadecanedioyl-CoA [RHEA:40255]
  (3R)-hydroxyhexadecanoyl-CoA = (2E)-hexadecenoyl-CoA + H2O [RHEA:39159]
  (3R)-hydroxyoctanoyl-CoA + NAD(+) = 3-oxooctanoyl-CoA + NADH + H(+) [RHEA:40191]
  (3R)-3-hydroxydecanoyl-CoA + NAD(+) = 3-oxodecanoyl-CoA + NADH + H(+) [RHEA:45832]
  (24R,25R)-3alpha,7alpha,12alpha,24-tetrahydroxy-5beta-cholestan-26-oyl-CoA + NAD(+) = 3alpha,7alpha,12alpha-trihydroxy-24-oxo-5beta-cholestan-26-oyl-CoA + NADH + H(+) [RHEA:47088]
  (3R)-hydroxyhexadecanedioyl-CoA + NAD(+) = 3-oxohexadecanedioyl-CoA + NADH + H(+) [RHEA:40263]
  (3R)-3-hydroxydecanoyl-CoA = (2E)-decenoyl-CoA + H2O [RHEA:45992]
  (24R,25R)-3alpha,7alpha,12alpha,24-tetrahydroxy-5beta-cholestan-26-oyl-CoA = (24E)-3alpha,7alpha,12alpha-trihydroxy-5beta-cholest-24-en-26-oyl-CoA + H2O [RHEA:18933]
Member: enoyl-CoA hydratase 2 (EC 4.2.1.119); (3R)-hydroxyacyl-CoA dehydrogenase (EC 1.1.1.n12); 3alpha,7alpha,12alpha-trihydroxy-5beta-cholest-24-enoyl-CoA hydratase (EC 4.2.1.107). Genes: HSD17B4 (A0A2Y9PLY0)
  a (3R)-3-hydroxyacyl-CoA = a (2E)-enoyl-CoA + H2O [RHEA:26526]
  a (3R)-3-hydroxyacyl-CoA + NAD(+) = a 3-oxoacyl-CoA + NADH + H(+) [RHEA:32711]
  (3R)-hydroxyoctanoyl-CoA + NAD(+) = 3-oxooctanoyl-CoA + NADH + H(+) [RHEA:40191]
  (2E)-octenoyl-CoA + H2O = (3R)-hydroxyoctanoyl-CoA [RHEA:40187]
  (3R)-hydroxyhexadecanoyl-CoA = (2E)-hexadecenoyl-CoA + H2O [RHEA:39159]
  (2E)-hexadecenedioyl-CoA + H2O = (3R)-hydroxyhexadecanedioyl-CoA [RHEA:40255]
  (24R,25R)-3alpha,7alpha,12alpha,24-tetrahydroxy-5beta-cholestan-26-oyl-CoA + NAD(+) = 3alpha,7alpha,12alpha-trihydroxy-24-oxo-5beta-cholestan-26-oyl-CoA + NADH + H(+) [RHEA:47088]
  (3R)-hydroxyhexadecanoyl-CoA + NAD(+) = 3-oxohexadecanoyl-CoA + NADH + H(+) [RHEA:40243]
  (3R)-hydroxyhexadecanedioyl-CoA + NAD(+) = 3-oxohexadecanedioyl-CoA + NADH + H(+) [RHEA:40263]
  (24R,25R)-3alpha,7alpha,12alpha,24-tetrahydroxy-5beta-cholestan-26-oyl-CoA = (24E)-3alpha,7alpha,12alpha-trihydroxy-5beta-cholest-24-en-26-oyl-CoA + H2O [RHEA:18933]
  (3R)-3-hydroxydecanoyl-CoA + NAD(+) = 3-oxodecanoyl-CoA + NADH + H(+) [RHEA:45832]
  (3R)-3-hydroxydecanoyl-CoA = (2E)-decenoyl-CoA + H2O [RHEA:45992]
Member. Genes: CROT (A0A2Y9PG03)
  4,8-dimethylnonanoyl-CoA + (R)-carnitine = O-4,8-dimethylnonanoyl-(R)-carnitine + CoA [RHEA:44860]
Member. Genes: ECH1 (A0A2Y9PDU7)
  (3E,5Z,8Z,11Z,14Z)-eicosapentaenoyl-CoA = (2E,4E,8Z,11Z,14Z)-eicosapentaenoyl-CoA [RHEA:45224]
  (3E,5Z)-octadienoyl-CoA = (2E,4E)-octadienoyl-CoA [RHEA:45244]
